KBase model GCF_000022205.1, a genome-scale metabolic model of Halorubrum lacusprofundi ATCC 49239: subsystems with one or two reactions
The model file names no subsystems; reactions are grouped by the subsystem or pathway that their identifiers have in BiGG, VMH, KEGG or MetaCyc, so a group may be only a fragment of its pathway.

Biosynthesis of siderophore group nonribosomal peptides
1. Isochorismate pyruvate-hydrolase (rxn02177_c0), EC 3.3.2.1
   H2O + Isochorismate → Pyruvate + 2,3-Dihydroxy-2,3-dihydrobenzoate  (cytosol)
   Genes: HLAC_RS10450

Benzoate degradation
1. (S)-3-Hydroxybutanoyl-CoA:NADP+ oxidoreductase (rxn01452_c0), EC 1.1.1.157
   NADP + (S)-3-Hydroxybutyryl-CoA ⇌ NADPH + H+ + Acetoacetyl-CoA  (cytosol)
   Genes: HLAC_RS12225

Cysteine Metabolism
1. Sulfate adenyltransferase (rxn09240_c0)
   H2O + ATP + GTP + Sulfate ⇌ Phosphate + PPi + GDP + H+ + APS  (cytosol)
   Genes: HLAC_RS05470
2. O3-acetyl-L-serine:thiosulfate 2-amino-2-carboxyethyltransferase (reducing, L-cysteine-forming) (rxn05733_c0), EC 2.5.1.47, 2.5.1.49
   H2S2O3 + O-Acetyl-L-serine + trdrd → Acetate + H+ + Sulfite + L-Cysteine + trdox  (cytosol)
   Genes: HLAC_RS06735 and HLAC_RS06265

glycerol-3-phosphate to cytochrome bo oxidase electron transfer
1. sn-glycerol 3-phosphate:ubiquinone-8 oxidoreductase (rxn08556_c0), EC 1.1.5.3, 1.1.99.5
   Glycerol-3-phosphate + Ubiquinone-8 → Glycerone-phosphate + Ubiquinol-8  (cytosol)
   Genes: glpA [HLAC_RS05555] and glpB [HLAC_RS05560]
2. anaerobic glycerol-3-phosphate dehydrogenase (rxn08558_c0), EC 1.1.5.3, 1.1.99.5
   Glycerol-3-phosphate + 2-Demethylmenaquinone 8 → Glycerone-phosphate + 2-Demethylmenaquinol 8  (cytosol)
   Genes: glpA [HLAC_RS05555] and glpB [HLAC_RS05560]

(aminomethyl)phosphonate degradation
1. diphosphate phosphohydrolase (rxn00001_c0), EC 3.6.1.1
   H2O + PPi → 2 Phosphate + H+  (cytosol)
   Genes: HLAC_RS01495

Tyrosine metabolism
1. 5-Oxopent-3-ene-1,2,5-tricarboxylate carboxy-lyase (rxn03041_c0), EC 4.1.1.68
   H+ + 5-Carboxy-2-oxohept-3-enedioate → CO2 + 2-Hydroxyhepta-2,4-dienedioate  (cytosol)
   Genes: HLAC_RS07630 and HLAC_RS15960 and HLAC_RS06665
2. rxn02885 (rxn02885_c0), EC 5.3.2.M1, 5.3.3.-
   2-Hydroxyhepta-2,4-dienedioate → 2-Oxohept-3-enedioate  (cytosol)
   Genes: HLAC_RS07630 and HLAC_RS06665 and HLAC_RS15960

Methionine Metabolism
1. L-Serine hydro-lyase (adding homocysteine) (rxn00953_c0), EC 4.2.1.22
   L-Serine + Homocysteine ⇌ H2O + Cystathionine  (cytosol)
   Genes: HLAC_RS08755

Transport, Vacuolar
1. H2Ot5 (rxn05319_c0)
   H2O [cytosol] → H2O [extracellular space]
2. GLUt2 (rxn05297_c0)
   L-Glutamate [extracellular space] + H+ [extracellular space] ⇌ L-Glutamate [cytosol] + H+ [cytosol]
   Genes: HLAC_RS00495 and HLAC_RS01075

Inositol phosphate metabolism
1. 1D-myo-Inositol 1-phosphate phosphohydrolase (rxn00881_c0), EC 3.1.3.25
   H2O + Inositol 1-phosphate → Phosphate + L-Inositol  (cytosol)
   Genes: HLAC_RS00260
2. 1D-myo-Inositol 4-phosphate phosphohydrolase (rxn00882_c0), EC 3.1.3.25
   H2O + Inositol 4-phosphate → Phosphate + L-Inositol  (cytosol)
   Genes: HLAC_RS00260

Purine and Pyrimidine Biosynthesis
1. dihydroorotic acid (menaquinone-8) (rxn08336_c0), EC 1.3.3.1
   S-Dihydroorotate + Menaquinone 8 → Orotate + Menaquinol 8  (cytosol)
   Genes: HLAC_RS00085

Cyanoamino acid metabolism
1. (5-Glutamyl)-peptide:amino-acid 5-glutamyltransferase (rxn02791_c0), EC 2.3.2.2
   L-Glutamate + L-3-Cyanoalanine ⇌ H2O + gamma-Glutamyl-beta-cyanoalanine  (cytosol)
   Genes: ggt [HLAC_RS10395]

Butirosin and neomycin biosynthesis
1. FMNH2:NAD+ oxidoreductase (rxn03974_c0), EC 1.5.1.-, 1.5.1.29, 1.5.1.39
   NADH + FMN + 2 H+ → NAD + FMNH2  (cytosol)
   Genes: HLAC_RS05180

Peptidoglycan Metabolism
1. Undecaprenyl-diphospho-N-acetylmuramoyl-(N-acetylglucosamine)- (rxn03406_c0), EC 6.3.1.2
   ATP + NH3 + Undecaprenyl-diphospho-N-acetylmuramoyl-(N-acetylglucosamine)-L-alanyl-D-glutamyl-L-lysyl-D-alanyl-D-alanine → ADP + Phosphate + H+ + Undecaprenyl-diphospho-N-acetylmuramoyl-(N-acetylglucosamine)-L-alanyl-D-glutaminyl-L-lysyl-D-alanyl-D-alanine  (cytosol)
   Genes: glnA [HLAC_RS11800]

Aminobenzoate degradation
1. Acylamide aminohydrolase (rxn03869_c0), EC 3.5.1.4
   H2O + Benzamide → NH3 + Benzoate  (cytosol)
   Genes: HLAC_RS03415
2. 4-Nitrophenyl phosphate phosphohydrolase (rxn02166_c0), EC 3.1.3.1, 3.1.3.2, 3.1.3.41
   H2O + 4-Nitrophenyl phosphate → Phosphate + PNP  (cytosol)
   Genes: HLAC_RS04855

Synthesis and degradation of ketone bodies
1. acetyl-CoA:acetoacetyl-CoA C-acetyltransferase (thioester-hydrolysing, carboxymethyl-forming) (rxn01454_c0), EC 2.3.3.10, 4.1.3.5
   H2O + Acetyl-CoA + Acetoacetyl-CoA → CoA + H+ + HMG-CoA  (cytosol)
   Genes: hmgB [HLAC_RS11495]
2. (S)-3-hydroxy-3-methylglutaryl-CoA acetoacetate-lyase (acetyl-CoA-forming) (rxn00991_c0), EC 4.1.3.4
   HMG-CoA ⇌ Acetyl-CoA + Acetoacetate  (cytosol)
   Genes: HLAC_RS03975 and HLAC_RS05445

Lipoic acid metabolism
1. ATP:lipoate adenylyltransferase (rxn07584_c0), EC 2.7.7.63
   ATP + Lipoate ⇌ PPi + Lipoyl-AMP  (cytosol)
   Genes: HLAC_RS10580 and HLAC_RS02645

superoxide radicals degradation
1. Superoxide:superoxide oxidoreductase (rxn00206_c0), EC 1.15.1.1
   2 H+ + 2 O2- → O2 + H2O2  (cytosol)
   Genes: sod [HLAC_RS08200] and sod [HLAC_RS12480]

superpathway of chorismate metabolism
1. GTP 7,8-8,9-dihydrolase (rxn00299_c0), EC 3.5.4.16
   H2O + GTP → Formate + H+ + 7,8-Dihydroneopterin 3'-triphosphate  (cytosol)
   Genes: mptA [HLAC_RS11310]
2. 1,4-dihydroxy-2-naphthoate octaprenyltransferase (rxn08333_c0), EC 2.5.1.74
   1-4-Dihydroxy-2-naphthoate + Farnesylfarnesylgeraniol → CO2 + PPi + 2-Demethylmenaquinol 8  (cytosol)

choline-O-sulfate degradation
1. Choline sulfate sulfohydrolase (rxn00756_c0), EC 3.1.6.6
   H2O + Choline sulfate → Sulfate + H+ + Choline  (cytosol)
   Genes: HLAC_RS17325 and HLAC_RS07930 and HLAC_RS05275

TCA cycle VII (acetate-producers)
1. FAD-dependent malate dehydrogenase (rxn08900_c0), EC 1.1.5.4, 1.1.99.16
   L-Malate + Ubiquinone-8 → Oxaloacetate + Ubiquinol-8  (cytosol)
   Genes: HLAC_RS02125

Lysine degradation
1. 6-Amino-2-oxohexanoate cyclation (rxn02916_c0)
   2-Oxo-6-aminocaproate → H2O + H+ + delta1-Piperideine-2-carboxylate  (cytosol)
2. Butanoyl-CoA:(acceptor) 2,3-oxidoreductase (rxn00868_c0), EC 1.3.1.44, 1.3.8.1
   NADH + H+ + Crotonyl-CoA → NAD + Butyryl-CoA  (cytosol)
   Genes: (HLAC_RS07410 and HLAC_RS05650 and HLAC_RS06530 and HLAC_RS05970) or HLAC_RS12405

Oxidoreduction of electron transfer metabolites
1. NADH dehydrogenase (ubiquinone-8 & 3.5 protons) (rxn10122_c0), EC 1.6.5.3
   NADH [cytosol] + 4.5 H+ [cytosol] + Ubiquinone-8 [cytosol] ⇌ NAD [cytosol] + 3.5 H+ [extracellular space] + Ubiquinol-8 [cytosol]
   Genes: HLAC_RS04680 or (HLAC_RS03535 and HLAC_RS04185 and nuoL [HLAC_RS03530] and nuoK [HLAC_RS03525] and HLAC_RS03515 and HLAC_RS03490 and HLAC_RS03510 and HLAC_RS03500 and HLAC_RS03495 and HLAC_RS04190 and HLAC_RS03540 and HLAC_RS03505)

rubber biosynthesis
1. Farnesyl diphosphate:Isopentenyl diphosphate farnesyl cistransferase (rxn03843_c0), EC 2.5.1.-
   Isopentenyldiphosphate + Farnesyldiphosphate → PPi + H+ + trans,trans,cis-Geranylgeranyl diphosphate  (cytosol)
   Genes: HLAC_RS08215

Lipids
1. acyl-CoA dehydrogenase (hexadecanoyl-CoA) (rxn05732_c0)
   NADH + H+ + (2E)-Hexadecenoyl-CoA → NAD + Palmitoyl-CoA  (cytosol)
   Genes: HLAC_RS05650 and HLAC_RS07410 and HLAC_RS05970 and HLAC_RS06530

glycerol degradation V
1. Phosphoenolpyruvate:glycerone phosphotransferase (rxn00745_c0), EC 2.7.1.121
   Phosphoenolpyruvate + Glycerone ⇌ Pyruvate + Glycerone-phosphate  (cytosol)
   Genes: dhaL [HLAC_RS07220] or dhaK [HLAC_RS07215]

Glutathione metabolism
1. glutathione gamma-glutamylaminopeptidase (rxn00350_c0), EC 2.3.2.2, 3.4.19.13
   H2O + GSH ⇌ L-Glutamate + Cys-Gly  (cytosol)
   Genes: ggt [HLAC_RS10395]
2. L-cysteinylglycine dipeptidase (rxn00650_c0), EC 3.4.11.1, 3.4.11.2, 3.4.11.23
   H2O + Cys-Gly ⇌ Glycine + L-Cysteine  (cytosol)
   Genes: map [HLAC_RS10205] or HLAC_RS01335

heterolactic fermentation
1. rxn11040 (rxn11040_c0), EC 1.1.1.343, 1.1.1.44
   NAD + 6-Phospho-D-gluconate ⇌ NADH + CO2 + D-Ribulose5-phosphate  (cytosol)
   Genes: HLAC_RS07970

adenosylcobalamin biosynthesis II (aerobic)
1. S-adenosyl-L-methionine:uroporphyrinogen-III C-methyltransferase (rxn05005_c0), EC 2.1.1.107
   S-Adenosyl-L-methionine + UroporphyrinogenIII ⇌ S-Adenosyl-homocysteine + H+ + Precorrin 1  (cytosol)
   Genes: cobA [HLAC_RS11195]
2. S-adenosyl-L-methionine:precorrin-1 C-methyltransferase (rxn05006_c0), EC 2.1.1.107
   S-Adenosyl-L-methionine + Precorrin 1 ⇌ S-Adenosyl-homocysteine + Precorrin 2  (cytosol)
   Genes: cobA [HLAC_RS11195]

Butanoate metabolism
1. Acetoacetate:CoA ligase (AMP-forming) (rxn00988_c0), EC 6.2.1.16
   ATP + CoA + Acetoacetate → PPi + AMP + H+ + Acetoacetyl-CoA  (cytosol)
   Genes: HLAC_RS04060 and HLAC_RS01115 and HLAC_RS10985 and HLAC_RS12650

aerobic respiration I (cytochrome c)
1. dihydronicotinamide adenine dinucleotide-coenzyme Q reductase (rxn08975_c0), EC 1.6.5.2, 1.6.5.3, 1.6.5.9
   NADH + H+ + Ubiquinone-8 → NAD + Ubiquinol-8  (cytosol)
   Genes: HLAC_RS04625
2. fumarate reductase complex (i.e. FRD, involved in anaerobic respiration, repressed in aerobic respiration) (rxn09272_c0), EC 1.3.5.1, 1.3.99.1
   Succinate + Ubiquinone-8 ⇌ Fumarate + Ubiquinol-8  (cytosol)
   Genes: HLAC_RS09895 or (HLAC_RS09885 and HLAC_RS05415) or (HLAC_RS09890 and HLAC_RS09895)

acetoin degradation
1. acetyl-CoA:acetoin O-acetyltransferase (rxn09953_c0), EC 2.3.1.190
   NAD + CoA + ACTN ⇌ NADH + Acetyl-CoA + H+ + Acetaldehyde  (cytosol)
   Genes: pdhA [HLAC_RS00710] and HLAC_RS00720

pyruvate fermentation to hexanol (engineered)
1. trans-2-hexenoyl-CoA  reductase (NAD+) (rxn10010_c0), EC 1.3.1.44
   NADH + H+ + (2E)-Hexenoyl-CoA → NAD + Hexanoyl-CoA  (cytosol)
   Genes: HLAC_RS05650 and HLAC_RS07410 and HLAC_RS05970 and HLAC_RS06530

long-chain fatty acid activation
1. acyl-coenzyme A ligase (rxn09449_c0), EC 6.2.1.3
   ATP + CoA + ocdca → PPi + AMP + H+ + strcoa  (cytosol)
   Genes: HLAC_RS04060 and HLAC_RS01115 and HLAC_RS10985 and HLAC_RS12650
2. acyl-coenzyme A ligase (rxn05736_c0), EC 6.2.1.3
   ATP + CoA + Myristic acid → PPi + AMP + H+ + Myristoyl-CoA  (cytosol)
   Genes: HLAC_RS04060 and HLAC_RS01115 and HLAC_RS10985 and HLAC_RS12650

Valine, leucine, and isoleucine metabolism
1. 3-Hydroxy-2-methylpropanoate:NAD+ oxidoreductase (rxn01480_c0), EC 1.1.1.31
   NAD + 3-Hydroxyisobutyrate ⇌ NADH + H+ + 3-Oxo-2-methylpropanoate  (cytosol)
   Genes: HLAC_RS12225 and HLAC_RS08655
2. 3-isopropylmalate dehydrogenase (rxn13022_c0)
   NAD + 2-Isopropylmalate → NADH + CO2 + 4MOP  (cytosol)

Central Metabolism
1. 2-oxoglutarate synthase (rev) (rxn05939_c0), EC 1.2.7.3
   CO2 + H+ + Succinyl-CoA + Reducedferredoxin ⇌ CoA + 2-Oxoglutarate + Oxidizedferredoxin  (cytosol)
   Genes: (HLAC_RS04410 and HLAC_RS04580) or (HLAC_RS04405 and HLAC_RS04575)

Carbon fixation pathways in prokaryotes
1. Succinate:(acceptor) oxidoreductase (rxn00288_c0), EC 1.3.99.1
   Fumarate + FADH2 → FAD + Succinate + H+  (cytosol)
   Genes: HLAC_RS09885 or (HLAC_RS09890 and HLAC_RS09895) or HLAC_RS05415

Channel-type facilitator
1. potassium transport out via proton antiport (rxn05596_c0), EC 2.A.37.-.-
   H+ [extracellular space] + K+ [cytosol] ⇌ H+ [cytosol] + K+ [extracellular space]
   Genes: (HLAC_RS05870 and HLAC_RS05865) or (HLAC_RS00575 and trkA [HLAC_RS05875])

Styrene degradation
1. AMID5 (rxn03839_c0), EC 3.5.1.4
   H2O + Acrylamide → NH3 + Acrylate  (cytosol)
   Genes: HLAC_RS03415

Pentose and glucuronate interconversions
1. D-mannonate hydro-lyase (rxn03885_c0), EC 4.2.1.8
   D-Mannonate → H2O + 2-keto-3-deoxygluconate  (cytosol)
   Genes: HLAC_RS11125

Nucleotide Metabolism
1. adenylate kinase (Inorganic triphosphate) (rxn10052_c0)
   AMP + Triphosphate ⇌ ADP + PPi  (cytosol)
   Genes: HLAC_RS09505

superpathway of histidine, purine, and pyrimidine biosynthesis
1. (S)-dihydroorotate:quinone oxidoreductase (rxn08335_c0), EC 1.3.3.1, 1.3.5.2
   S-Dihydroorotate + Ubiquinone-8 → Orotate + Ubiquinol-8  (cytosol)
   Genes: HLAC_RS00085

Tryptophan metabolism
1. Indole-3-acetamide amidohydrolase (rxn02222_c0), EC 3.5.1.4
   H2O + Indole-3-acetamide → NH3 + Indoleacetate  (cytosol)
   Genes: HLAC_RS03415

Fructose and mannose metabolism
1. D-Mannose 6-phosphate 1,6-phosphomutase (rxn01329_c0), EC 5.4.2.8
   D-mannose-6-phosphate ⇌ D-Mannose1-phosphate  (cytosol)
   Genes: glmM [HLAC_RS11210] and HLAC_RS07035 and HLAC_RS13180

Fatty acid activation
1. fatty-acid--CoA ligase (octadecenoate) (rxn09448_c0)
   ATP + CoA + octadecenoate → PPi + AMP + Octadecenoyl-CoA  (cytosol)
   Genes: HLAC_RS04060 and HLAC_RS01115 and HLAC_RS10985 and HLAC_RS12650

Lipid A-core biosynthesis (E. coli K-12)
1. heptosyltransferase I (LPS core synthesis) (rxn08710_c0), EC 2.4.-.-
   3 H+ + kdo2-lipid a + ADP-L-glycero-D-manno-heptose → ADP + heptosyl-kdo2-lipidA  (cytosol)
2. heptosyltransferase II (LPS core synthesis) (rxn08711_c0), EC 2.-.-.-
   ADP-L-glycero-D-manno-heptose + heptosyl-kdo2-lipidA → ADP + heptosyl-heptosyl-kdo2-lipidA  (cytosol)

Threonine and Lysine Metabolism
1. diaminopimelate dehydrogenase (rxn10484_c0)
   NADPH + NH3 + 2 H+ + tetrahydrodipicolinate → NADP + meso-2,6-Diaminopimelate  (cytosol)

Fatty acid synthesis
1. Fatty acid biosynthesis (n-C18:0) (rxn10954_c0)
   8 H2O + 16 NADP + 7 CO2 + 7 ACP + Octadecanoyl-ACP → 16 NADPH + 15 H+ + Acetoacetyl-ACP + 7 Malonyl-acyl-carrierprotein-  (cytosol)

superpathway of phospholipid biosynthesis I (bacteria)
1. acyl-CoA:sn-glycerol-3-phosphate 1-O-acyltransferase (rxn10204_c0), EC 2.3.1.15
   Glycerol-3-phosphate + strcoa → CoA + 1-octadecanoyl-sn-glycerol 3-phosphate  (cytosol)

Toluene degradation
1. 4-Hydroxybenzaldehyde:NADP+ oxidoreductase (rxn00958_c0), EC 1.2.1.7
   H2O + NADP + p-Hydroxybenzaldehyde → NADPH + 2 H+ + 4-Hydroxybenzoate  (cytosol)

L-lysine biosynthesis I
1. L-Aspartate-4-semialdehyde hydro-lyase (adding pyruvate and cyclizing) (rxn01644_c0), EC 4.2.1.52
   Pyruvate + L-Aspartate4-semialdehyde → 2 H2O + H+ + Dihydrodipicolinate  (cytosol)

Fatty Acid Metabolism
1. fatty acid synthase (n-C18:0) (rxn09429_c0)
   2 NADPH + 3 H+ + Malonyl-CoA + Palmitate → H2O + 2 NADP + CoA + CO2 + ocdca  (cytosol)

Teichoic acid biosynthesis
1. trans-hexaprenyltranstransferase (rxn03891_c0), EC 2.5.1.-, 2.5.1.30
   Isopentenyldiphosphate + all-trans-Hexaprenyl diphosphate → PPi + H+ + all-trans-Heptaprenyl diphosphate  (cytosol)

Carbon fixation in photosynthetic organisms
1. D-fructose-6-phosphate D-erythrose-4-phosphate-lyase (adding phosphate; acetyl-phosphate-forming) (rxn00548_c0), EC 4.1.2.22
   Phosphate + D-fructose-6-phosphate → H2O + Acetylphosphate + D-Erythrose4-phosphate  (cytosol)

Caffeine metabolism
1. rxn07760 (rxn07760_c0), EC 1.13.12.-
   H2O + NADP + Formaldehyde + XAN → NADPH + O2 + H+ + 1-Methylxanthine  (cytosol)
2. rxn07766 (rxn07766_c0), EC 1.13.12.-
   H2O + NADP + Formaldehyde + 1-Methylxanthine → NADPH + O2 + H+ + Theophylline  (cytosol)

D-Alanine metabolism
1. alanine racemase (rxn00283_c0), EC 5.1.1.1
   L-Alanine → D-Alanine  (cytosol)
2. D-AlanineD-Alanine ligase (ADP-forming) (rxn00851_c0), EC 6.3.2.4
   ATP + 2 D-Alanine → ADP + Phosphate + H+ + Ala-Ala  (cytosol)

pentose phosphate pathway (oxidative branch) I
1. D-glucose-6-phosphate:NADP+ 1-oxidoreductase (rxn00604_c0), EC 1.1.1.363, 1.1.1.49
   NADP + D-glucose-6-phosphate → NADPH + H+ + 6-phospho-D-glucono-1-5-lactone  (cytosol)

superpathway of (Kdo)2-lipid A biosynthesis
1. D-arabinose-5-phosphate aldose-ketose-isomerase (rxn01117_c0), EC 5.3.1.13
   D-Ribulose5-phosphate → D-Arabinose5-phosphate  (cytosol)